# One carbon pool by folate - Methanococcoides orientis
KEGG pathway melo00670
Organism: Methanococcoides orientis (Prokaryotes > Archaea > Methanobacteriota > Methanococcoides)
Genes are placed on KEGG's reference pathway by orthology. The organism may not use every step.
Class: Metabolism > Metabolism of cofactors and vitamins

## C1-unit interconversion, prokaryotes (module M00140, partly present)
Step 1: Tetrahydrofolate <=> 5,10-Methylenetetrahydrofolate. 5,10-Methylenetetrahydrofolate + Glycine + H2O <=> Tetrahydrofolate + L-Serine (R00945, EC 2.1.2.1). Catalysed by glycine hydroxymethyltransferase: J7W08_10400.
Step 2: 5,10-Methylenetetrahydrofolate <=> 5,10-Methenyltetrahydrofolate. 5,10-Methylenetetrahydrofolate + NADP+ <=> 5,10-Methenyltetrahydrofolate + NADPH (R01220, EC 1.5.1.5). Catalysed by methylenetetrahydrofolate dehydrogenase (NADP+) / methenyltetrahydrofolate cyclohydrolase: J7W08_10405.
Step 3: 5,10-Methenyltetrahydrofolate <=> 10-Formyltetrahydrofolate. 5,10-Methenyltetrahydrofolate + H2O <=> 10-Formyltetrahydrofolate + H+ (R01655, EC 3.5.4.9). Catalysed by methylenetetrahydrofolate dehydrogenase (NADP+) / methenyltetrahydrofolate cyclohydrolase: J7W08_10405.
Step 4: 10-Formyltetrahydrofolate <=> Tetrahydrofolate. Reaction R00943. No gene is listed for this step.

## Further reactions
- L-Methionine => S-Adenosyl-L-methionine. Orthophosphate + Diphosphate + S-Adenosyl-L-methionine <=> ATP + L-Methionine + H2O (R00177, EC 2.5.1.6). Catalysed by S-adenosylmethionine synthetase: J7W08_08030.
- 5,10-Methylenetetrahydrofolate <=> Dihydrofolate. dUMP + 5,10-Methylenetetrahydrofolate <=> Dihydrofolate + dTMP (R02101, EC 2.1.1.45). Catalysed by thymidylate synthase: J7W08_06935.
- 5,10-Methylenetetrahydrofolate => 5-Methyltetrahydrofolate. 5-Methyltetrahydrofolate + NAD+ <=> 5,10-Methylenetetrahydrofolate + NADH + H+ (R07168, EC 1.5.1.54). Catalysed by methylenetetrahydrofolate reductase (NADH): J7W08_10470.
- 5,10-Methenyltetrahydrofolate => Tetrahydrofolate. 5'-Phosphoribosylglycinamide + 5,10-Methenyltetrahydrofolate + H2O <=> 5'-Phosphoribosyl-N-formylglycinamide + Tetrahydrofolate (R04326, EC 2.1.2.2). Catalysed by phosphoribosylglycinamide formyltransferase 1: J7W08_10395.
- 10-Formyltetrahydrofolate <=> Tetrahydrofolate. 10-Formyltetrahydrofolate + 5'-Phosphoribosylglycinamide <=> Tetrahydrofolate + 5'-Phosphoribosyl-N-formylglycinamide (R04325, EC 2.1.2.2). Catalysed by phosphoribosylglycinamide formyltransferase 1: J7W08_10395.
- 10-Formyltetrahydrofolate <=> Tetrahydrofolate. 10-Formyltetrahydrofolate + 1-(5'-Phosphoribosyl)-5-amino-4-imidazolecarboxamide <=> Tetrahydrofolate + 1-(5'-Phosphoribosyl)-5-formamido-4-imidazolecarboxamide (R04560, EC 2.1.2.3). Catalysed by phosphoribosylaminoimidazolecarboxamide formyltransferase / IMP cyclohydrolase: purH (J7W08_10825).
